A KEGG organism pathway
Organism: Leishmania mexicana (Eukaryotes > Protists > Euglenozoa > Kinetoplasts)
Projected from a reference pathway through KEGG orthologs, so not all of it need apply to this organism.
Only part of this genome's gene assignments is listed here.

Genes:
LMXM_33_2850: putative serine acetyltransferase [K00640; EC 2.3.1.30]

The pathway described above: Exopolysaccharide biosynthesis - Leishmania mexicana
KEGG pathway lmi00543
Class: Metabolism > Glycan biosynthesis and metabolism
